Organism: Panicum virgatum
Source: PlantRegMap
Method: promoter motif matches that lie in conserved elements or pass the FunTFBS conservation filter

Targets with a functional binding site (FunTFBS) (89):
Pavir.7NG178700, Pavir.4KG053100, Pavir.2KG044500, Pavir.7NG008600, Pavir.9KG164100, Pavir.2KG038100, Pavir.7KG151900, Pavir.6NG141400, Pavir.3NG169100, Pavir.7KG046000, Pavir.7KG329800, Pavir.9NG561000, Pavir.1KG285000, Pavir.6KG054700, Pavir.1KG205000, Pavir.5NG271900, Pavir.9NG159200, Pavir.1KG385500, Pavir.8NG088000, Pavir.2NG276800, Pavir.9KG458800, Pavir.2KG023100, Pavir.9NG025900, Pavir.9NG726100, Pavir.9KG412100,
Pavir.5KG562800, Pavir.9KG320000, Pavir.6NG283200, Pavir.4NG172400, Pavir.3KG236500, Pavir.3KG375000, Pavir.5KG735600, Pavir.2NG236800, Pavir.1KG125300, Pavir.1NG515300, Pavir.3KG474200, Pavir.2NG261000, Pavir.9KG310400, Pavir.2NG449700, Pavir.6NG009400, Pavir.1NG449500, Pavir.1KG138600, Pavir.2NG229800, Pavir.6KG098500, Pavir.3KG257100, Pavir.5NG142300, Pavir.5NG640900, Pavir.3KG447600, Pavir.2NG490000, Pavir.2KG297700,
Pavir.2NG479200, Pavir.4KG403000, Pavir.5KG455000, Pavir.5NG386500, Pavir.2KG405900, Pavir.7KG372100, Pavir.4NG318800, Pavir.5KG628400, Pavir.7KG330300, Pavir.8NG166600, Pavir.9NG458600, Pavir.6NG031700, Pavir.J363600, Pavir.5KG606000, Pavir.3KG447700, Pavir.3KG063600, Pavir.J206300, Pavir.1NG414600, Pavir.1KG467700, Pavir.2KG445400, Pavir.5KG088700, Pavir.2KG178700, Pavir.3NG137100, Pavir.2NG343400, Pavir.J092800,
Pavir.3KG415200, Pavir.6KG311400, Pavir.2NG275600, Pavir.4KG212100, Pavir.4KG053200, Pavir.3KG404300, Pavir.9KG071900, Pavir.9NG848000, Pavir.7KG346000, Pavir.8NG166500, Pavir.8NG290100, Pavir.7KG113700, Pavir.3KG367400, Pavir.2NG056900

Targets with a motif in a conserved element (237):
Pavir.1KG058000, Pavir.1KG072400, Pavir.1KG104200, Pavir.1KG133200, Pavir.1KG155000, Pavir.1KG234100, Pavir.1KG239200, Pavir.1KG259700, Pavir.1KG346300, Pavir.1KG346400, Pavir.1KG368500, Pavir.1KG411200, Pavir.1KG422700, Pavir.1KG454600, Pavir.1KG525800, Pavir.1KG537300, Pavir.1NG065600, Pavir.1NG092700, Pavir.1NG110200, Pavir.1NG146900, Pavir.1NG153900, Pavir.1NG176100, Pavir.1NG345700, Pavir.1NG347600, Pavir.1NG355300,
Pavir.1NG434800, Pavir.1NG451500, Pavir.1NG452200, Pavir.1NG540600, Pavir.2KG048800, Pavir.2KG049700, Pavir.2KG059100, Pavir.2KG195000, Pavir.2KG207200, Pavir.2KG233800, Pavir.2KG261300, Pavir.2KG322900, Pavir.2KG346400, Pavir.2KG375700, Pavir.2KG419400, Pavir.2KG490900, Pavir.2KG495500, Pavir.2KG498300, Pavir.2KG505200, Pavir.2KG518300, Pavir.2KG536900, Pavir.2NG008800, Pavir.2NG089400, Pavir.2NG145300, Pavir.2NG166400,
Pavir.2NG206300, Pavir.2NG279400, Pavir.2NG286700, Pavir.2NG337000, Pavir.2NG378700, Pavir.2NG392900, Pavir.2NG473600, Pavir.2NG485200, Pavir.2NG520700, Pavir.2NG554100, Pavir.2NG605800, Pavir.3KG068600, Pavir.3KG076200, Pavir.3KG132300, Pavir.3KG164200, Pavir.3KG194000, Pavir.3KG205900, Pavir.3KG208000, Pavir.3KG265500, Pavir.3KG369100, Pavir.3KG413100, Pavir.3KG482100, Pavir.3KG486700, Pavir.3KG537200, Pavir.3NG000500,
Pavir.3NG010300, Pavir.3NG050000, Pavir.3NG051300, Pavir.3NG058900, Pavir.3NG091600, Pavir.3NG098600, Pavir.3NG163500, Pavir.3NG169800, Pavir.3NG238400, Pavir.3NG251400, Pavir.3NG252900, Pavir.3NG289500, Pavir.4KG089200, Pavir.4KG181900, Pavir.4KG187100, Pavir.4KG213900, Pavir.4KG274400, Pavir.4KG338100, Pavir.4KG376600, Pavir.4NG009200, Pavir.4NG052100, Pavir.4NG077500, Pavir.4NG141700, Pavir.4NG176000, Pavir.4NG181300,
Pavir.4NG266200, Pavir.4NG305300, Pavir.4NG328900, Pavir.5KG002200, Pavir.5KG002300, Pavir.5KG002400, Pavir.5KG040400, Pavir.5KG088400, Pavir.5KG135400, Pavir.5KG171700, Pavir.5KG194400, Pavir.5KG222300, Pavir.5KG248700, Pavir.5KG251500, Pavir.5KG305700, Pavir.5KG429200, Pavir.5KG479400, Pavir.5KG537100, Pavir.5KG544500, Pavir.5KG589500, Pavir.5KG675200, Pavir.5KG698900, Pavir.5KG777700, Pavir.5KG781600, Pavir.5NG005700,
Pavir.5NG025500, Pavir.5NG031000, Pavir.5NG054500, Pavir.5NG083900, Pavir.5NG095600, Pavir.5NG096500, Pavir.5NG114300, Pavir.5NG174800, Pavir.5NG261000, Pavir.5NG295900, Pavir.5NG296800, Pavir.5NG322500, Pavir.5NG325400, Pavir.5NG394400, Pavir.5NG395300, Pavir.5NG414400, Pavir.5NG517000, Pavir.5NG521700, Pavir.5NG526100, Pavir.5NG554700, Pavir.5NG582200, Pavir.5NG590200, Pavir.5NG599200, Pavir.5NG615900, Pavir.6KG016600,
Pavir.6KG027500, Pavir.6KG113000, Pavir.6KG113300, Pavir.6KG113600, Pavir.6KG115300, Pavir.6KG161900, Pavir.6KG193000, Pavir.6KG219500, Pavir.6KG389700, Pavir.6NG001900, Pavir.6NG131700, Pavir.6NG134600, Pavir.6NG198000, Pavir.6NG358500, Pavir.7KG128800, Pavir.7KG155400, Pavir.7KG227500, Pavir.7KG367000, Pavir.7KG374400, Pavir.7KG377400, Pavir.7KG389300, Pavir.7NG094900, Pavir.7NG108800, Pavir.7NG116200, Pavir.7NG134100,
Pavir.7NG134500, Pavir.7NG134700, Pavir.7NG151400, Pavir.7NG216200, Pavir.7NG313900, Pavir.7NG315400, Pavir.7NG341100, Pavir.7NG444300, Pavir.8KG039900, Pavir.8KG041100, Pavir.8KG083100, Pavir.8KG223800, Pavir.8KG281600, Pavir.8KG326700, Pavir.8NG116700, Pavir.8NG158500, Pavir.8NG164400, Pavir.8NG255900, Pavir.9KG032300, Pavir.9KG039000, Pavir.9KG041000, Pavir.9KG065400, Pavir.9KG068600, Pavir.9KG129200, Pavir.9KG136200,
Pavir.9KG166600, Pavir.9KG187200, Pavir.9KG258200, Pavir.9KG314500, Pavir.9KG354800, Pavir.9KG396100, Pavir.9KG398000, Pavir.9KG423700, Pavir.9KG488500, Pavir.9KG514100, Pavir.9KG565700, Pavir.9KG587300, Pavir.9KG637100, Pavir.9NG007200, Pavir.9NG079200, Pavir.9NG183700, Pavir.9NG183800, Pavir.9NG252500, Pavir.9NG255100, Pavir.9NG267100, Pavir.9NG481300, Pavir.9NG507900, Pavir.9NG643700, Pavir.9NG655200, Pavir.9NG722800,
Pavir.9NG737100, Pavir.9NG769600, Pavir.9NG819500, Pavir.J017400, Pavir.J024300, Pavir.J243800, Pavir.J267200, Pavir.J492700, Pavir.J510300, Pavir.J568500, Pavir.J586400, Pavir.J789600

Regulon: Pavir.9NG659200 targets
